Phytohormone action > jasmonic acid > perception and signal transduction > receptor complex > component JAZ
Allium sativum, MapMan bin assignment (PLAZA 5.0)

Identifier: 11.7.2.1.2
Parent bin: Phytohormone action > jasmonic acid > perception and signal transduction > receptor complex

Genes assigned to this bin (1):
- Asa2G00577
